Target: Mgat2
Organism: Rattus norvegicus (translated from human by orthology)
Evidence: text mining, prediction, high-throughput screens or automatic expansion of pathway diagrams; not curated as such by hand
Identifier: Q09326
Protein name: Alpha-1,6-mannosyl-glycoprotein 2-beta-N-acetylglucosaminyltransferase

Text-mined or predicted regulation:
Transcription factors without a cited paper, each regulates transcription of Mgat2: A0A8I5ZMQ8, Hnf4a [PAZAR, DoRothEA confidence D]; E2f4 [ARACNe-GTEx, PAZAR, DoRothEA confidence D]; Irf3 [ReMap, DoRothEA confidence D]